Organism: Streptomyces liliifuscus. Proteins placed by automatic annotation (unreviewed entries).

Sub-pathway: UDP-alpha-D-glucuronate from UDP-alpha-D-glucose
Step 1 of 1: UDP-glucose 6-dehydrogenase (EC 1.1.1.22). Genes: JEQ17_28250 (A0A7T7I8E3)
  UDP-alpha-D-glucose + 2 NAD(+) + H2O = UDP-alpha-D-glucuronate + 2 NADH + 3 H(+) [RHEA:23596]

Pathway: UDP-alpha-D-glucuronate biosynthesis (nucleotide-sugar biosynthesis) in Streptomyces liliifuscus.
